Riboflavin/FAD biosynthesis in Candidatus Methylospira mobilis Shm1

Genome GCF_009498235.1 (Gammaproteobacteria); 7 of 12 orthologous groups present.

- ribA, GTP cyclohydrolase II (COG0807; EC 3.5.4.25): F6R98_RS08710 (WP_153248688.1, 419 aa), F6R98_RS12030 (WP_153249234.1, 219 aa), F6R98_RS12570 (WP_153249319.1, 379 aa)
- RibD1, Diaminohydroxyphosphoribosylaminopyrimidine deaminase (COG0117; EC 3.5.4.26): F6R98_RS12580 (WP_153249321.1, 369 aa)
- RibD2, 5-amino-6-(5-phosphoribosylamino)uracil reductase (COG1985; EC 1.1.1.193): F6R98_RS05185 (WP_228125104.1, 284 aa), F6R98_RS12580 (WP_153249321.1, 369 aa)
- RibB, 3,4-dihydroxy-2-butanone 4-phosphate synthase (COG0108; EC 4.1.99.12): F6R98_RS08710 (WP_153248688.1, 419 aa), F6R98_RS12570 (WP_153249319.1, 379 aa)
- RibE, 6,7-dimethyl-8-ribityllumazine synthase (COG0054; EC 2.5.1.78): F6R98_RS12565 (WP_153249318.1, 159 aa)
- RibC, Riboflavin synthase (COG0307; EC 2.5.1.9): F6R98_RS10890 (WP_228124832.1, 194 aa), F6R98_RS12575 (WP_153249320.1, 218 aa)
- RibF1, FAD synthase (COG0196; EC 2.7.7.2): F6R98_RS16145 (WP_153249930.1, 320 aa)
Not found in this genome: gch3 (COG2429), ArfB (COG1402), RibCA (COG1731), RifK (COG1339), RibL (COG0615)
